Nicotinate and nicotinamide metabolism - Candidatus Kinetoplastidibacterium crithidiae TCC036E
KEGG pathway kct00760
Organism: Candidatus Kinetoplastidibacterium crithidiae TCC036E (Prokaryotes > Bacteria > Betaproteobacteria > Kinetoplastidibacterium)
The steps and any description are KEGG's general ones. This genome's genes are matched to them by orthology.
Class: Metabolism > Metabolism of cofactors and vitamins

Reactions:
- Nicotinate D-ribonucleotide <=> Deamino-NAD+. ATP + Nicotinate D-ribonucleotide <=> Diphosphate + Deamino-NAD+ (R03005, EC 2.7.7.18). Catalysed by nicotinate-nucleotide adenylyltransferase: CDEE_0441.
- Deamino-NAD+ => NAD+. ATP + Deamino-NAD+ + L-Glutamine + H2O <=> AMP + Diphosphate + NAD+ + L-Glutamate (R00257, EC 6.3.5.1). Catalysed by NAD+ synthase (glutamine-hydrolysing): CDEE_0559.
- Nicotinate D-ribonucleotide <=> Nicotinate. Nicotinate D-ribonucleotide + Diphosphate + ADP + Orthophosphate <=> Nicotinate + 5-Phospho-alpha-D-ribose 1-diphosphate + ATP + H2O + H+ (R01724, EC 6.3.4.21). Catalysed by nicotinate phosphoribosyltransferase: CDEE_0771.
- Nicotinate D-ribonucleotide => Nicotinate D-ribonucleoside. Nicotinate D-ribonucleotide + H2O <=> Nicotinate D-ribonucleoside + Orthophosphate (R03346, EC 3.1.3.5). Catalysed by 5'/3'-nucleotidase: CDEE_0514.
- Nicotinamide D-ribonucleotide <=> NAD+. ATP + Nicotinamide D-ribonucleotide <=> Diphosphate + NAD+ (R00137, EC 2.7.7.18). Catalysed by nicotinate-nucleotide adenylyltransferase: CDEE_0441.
- NAD+ => NADP+. ATP + NAD+ <=> ADP + NADP+ (R00104, EC 2.7.1.23). Catalysed by NAD+ kinase: CDEE_0836.
- Nicotinamide D-ribonucleotide => Nicotinamide-beta-riboside. Nicotinamide D-ribonucleotide + H2O <=> Nicotinamide-beta-riboside + Orthophosphate (R02323, EC 3.1.3.5). Catalysed by 5'/3'-nucleotidase: CDEE_0514.
